L-methionine biosynthesis via salvage pathway in Psychrobacillus psychrotolerans

Class: Amino-acid biosynthesis. Proteins placed by automatic annotation (unreviewed entries).

Sub-pathway: S-methyl-5-thio-alpha-D-ribose 1-phosphate from S-methyl-5'-thioadenosine (hydrolase route)
Step 1 of 2: adenosylhomocysteine nucleosidase (EC 3.2.2.9); methylthioadenosine nucleosidase (EC 3.2.2.16). Genes: mtnN (SAMN05421670_2337, A0A1I5YY65)
  S-methyl-5'-thioadenosine + H2O = 5-(methylsulfanyl)-D-ribose + adenine [RHEA:13617]
  5'-deoxyadenosine + H2O = 5-deoxy-D-ribose + adenine [RHEA:29859]
  S-adenosyl-L-homocysteine + H2O = S-(5-deoxy-D-ribos-5-yl)-L-homocysteine + adenine [RHEA:17805]
Step 2 of 2: S-methyl-5-thioribose kinase (EC 2.7.1.100). Genes: mtnK (SAMN05421670_3298, A0A1I6ADM9)
  5-(methylsulfanyl)-D-ribose + ATP = 5-(methylsulfanyl)-alpha-D-ribose 1-phosphate + ADP + H(+) [RHEA:22312]

Sub-pathway: L-methionine from S-methyl-5-thio-alpha-D-ribose 1-phosphate
Step 1 of 6: S-methyl-5-thioribose-1-phosphate isomerase (EC 5.3.1.23). Genes: mtnA (SAMN05421670_3297, A0A1I6ADD7)
  5-(methylsulfanyl)-alpha-D-ribose 1-phosphate = 5-(methylsulfanyl)-D-ribulose 1-phosphate [RHEA:19989]
Step 2 of 6: methylthioribulose 1-phosphate dehydratase (EC 4.2.1.109). Genes: mtnB (SAMN05421670_3301, A0A1I6ADR6)
  5-(methylsulfanyl)-D-ribulose 1-phosphate = 5-methylsulfanyl-2,3-dioxopentyl phosphate + H2O [RHEA:15549]
Step 3 of 6: 2,3-diketo-5-methylthiopentyl-1-phosphate enolase (EC 5.3.2.5). Genes: mtnW (SAMN05421670_3299, A0A1I6ADI4)
  5-methylsulfanyl-2,3-dioxopentyl phosphate = 2-hydroxy-5-methylsulfanyl-3-oxopent-1-enyl phosphate [RHEA:18769]
Step 4 of 6: 2-hydroxy-3-keto-5-methylthiopentenyl-1-phosphate phosphatase (EC 3.1.3.87). Genes: mtnX (SAMN05421670_3300, A0A1I6ADJ2)
  2-hydroxy-5-methylsulfanyl-3-oxopent-1-enyl phosphate + H2O = 1,2-dihydroxy-5-(methylsulfanyl)pent-1-en-3-one + phosphate [RHEA:14481]
Step 5 of 6: acireductone dioxygenase (Fe(2+)-requiring) (EC 1.13.11.54); acireductone dioxygenase (Ni(2+)-requiring) (EC 1.13.11.53). Genes: mtnD (SAMN05421670_3302, A0A1I6ADS6)
  1,2-dihydroxy-5-(methylsulfanyl)pent-1-en-3-one + O2 = 4-methylsulfanyl-2-oxobutanoate + formate + 2 H(+) [RHEA:24504]
  1,2-dihydroxy-5-(methylsulfanyl)pent-1-en-3-one + O2 = 3-(methylsulfanyl)propanoate + CO + formate + 2 H(+) [RHEA:14161]
